# RNA processing > organelle machinery > RNA modification > C-to-U RNA editing > PPR-type RNA editing factor activities > RNA editing factor (MEF29)

Organism: Brachypodium distachyon
Source: MapMan bin assignment (PLAZA 5.0)

Genes assigned to this bin (1):
- LOC100846566 (pentatricopeptide repeat-containing protein At4g30700)

Identifier: 16.11.3.3.4.22
Parent bin: RNA processing > organelle machinery > RNA modification > C-to-U RNA editing > PPR-type RNA editing factor activities
